# L484_015022 targets

Organism: Morus notabilis
Source: PlantRegMap
Method: promoter motif matches that lie in conserved elements or pass the FunTFBS conservation filter

Targets with a functional binding site (FunTFBS) (248):
L484_016859, L484_005714, L484_022292, L484_007878, L484_006247, L484_024307, L484_013657, L484_014241, L484_003978, L484_021718, L484_010389, L484_001553, L484_027365, L484_010607, L484_022450, L484_013229, L484_015164, L484_023146, L484_006757, L484_010243, L484_004828, L484_024030, L484_002443, L484_007002, L484_011986,
L484_024669, L484_005191, L484_019350, L484_005443, L484_007517, L484_020820, L484_000978, L484_016447, L484_022840, L484_023950, L484_016913, L484_002738, L484_003190, L484_026785, L484_022597, L484_018575, L484_010159, L484_026702, L484_020641, L484_018810, L484_008463, L484_007030, L484_009780, L484_001563, L484_013444,
L484_022032, L484_018586, L484_012508, L484_011725, L484_012020, L484_025691, L484_003288, L484_007562, L484_010171, L484_004385, L484_025778, L484_026091, L484_012211, L484_017756, L484_003062, L484_012269, L484_020739, L484_026100, L484_011079, L484_002269, L484_006166, L484_016109, L484_009884, L484_010771, L484_006634,
L484_021906, L484_021786, L484_011920, L484_015470, L484_026932, L484_004826, L484_016724, L484_006322, L484_012935, L484_017221, L484_026270, L484_007193, L484_020807, L484_027626, L484_014350, L484_026582, L484_015305, L484_009687, L484_016749, L484_019373, L484_000749, L484_002265, L484_010290, L484_024664, L484_026722,
L484_005418, L484_007296, L484_007973, L484_015027, L484_002606, L484_017765, L484_019643, L484_006720, L484_021030, L484_025724, L484_015163, L484_019318, L484_014089, L484_006944, L484_008034, L484_006958, L484_024565, L484_013338, L484_010958, L484_024898, L484_021625, L484_012882, L484_012276, L484_006136, L484_005270,
L484_016647, L484_003229, L484_019624, L484_014317, L484_026963, L484_020477, L484_010800, L484_000847, L484_015358, L484_002416, L484_004373, L484_004721, L484_026386, L484_008546, L484_019454, L484_008345, L484_023797, L484_026446, L484_007192, L484_010125, L484_017825, L484_001704, L484_007918, L484_016416, L484_004761,
L484_027699, L484_006262, L484_005099, L484_013573, L484_023711, L484_020300, L484_009371, L484_015671, L484_017394, L484_017466, L484_022481, L484_001971, L484_025341, L484_023016, L484_008407, L484_018713, L484_019603, L484_002291, hypothetical, L484_013878, L484_005566, L484_009876, L484_006780, L484_011007, L484_005929,
L484_017764, L484_018714, L484_028002, L484_001970, L484_010455, L484_009397, L484_026650, L484_023356, L484_005244, L484_015777, L484_023557, L484_017184, L484_010702, L484_007864, L484_022485, L484_027547, L484_027874, L484_016887, L484_016785, L484_023446, L484_012575, L484_011591, L484_027715, L484_003159, L484_016903,
L484_006758, L484_016046, L484_004857, L484_024783, L484_027536, L484_025324, L484_009827, L484_008254, L484_003793, L484_002684, L484_002586, ADP-ribosylation, L484_009480, L484_014532, L484_025446, L484_023249, L484_023857, L484_011336, L484_024995, L484_026993, L484_016852, L484_003893, L484_023182, L484_019644, L484_026509,
L484_015249, L484_025374, L484_016971, L484_026257, L484_015830, L484_010296, L484_026229, L484_024961, L484_011278, L484_026463, L484_008142, L484_003195, L484_017356, L484_019261, L484_015783, L484_002640, L484_017649, L484_024507, L484_010487, L484_021024, L484_006037, L484_012525, L484_007833

Targets with a motif in a conserved element (813):
L484_027481, L484_015357, L484_010828, L484_004937, L484_009777, L484_018955, L484_004998, L484_010489, L484_021125, L484_022917, L484_013429, L484_016389, L484_014915, L484_027740, L484_005383, L484_018619, L484_013074, L484_006190, L484_005904, L484_003019, L484_008354, L484_010203, L484_010966, L484_023560, L484_011850,
L484_015415, L484_000843, L484_003700, L484_009848, L484_017942, L484_004592, L484_007054, L484_021372, L484_011288, L484_004823, L484_027599, L484_027305, L484_017027, L484_000758, L484_023450, L484_023576, L484_024909, L484_011921, L484_012035, L484_022051, L484_019888, L484_018272, L484_024760, L484_011406, L484_010077,
L484_012586, L484_000838, L484_001135, L484_003012, L484_026620, L484_021597, L484_011464, L484_007979, L484_017615, L484_008744, L484_009763, L484_023537, L484_008759, L484_022132, L484_014882, L484_025532, L484_026898, L484_015068, L484_019974, L484_010142, L484_003917, L484_026001, L484_020238, L484_022918, L484_022576,
L484_014976, L484_000949, L484_008197, L484_001494, L484_013148, L484_003173, L484_014675, L484_017126, L484_020303, L484_003443, L484_015524, L484_023992, L484_017482, L484_003265, L484_020138, L484_021467, L484_019838, L484_021996, L484_014099, L484_001123, L484_025179, L484_022107, L484_004602, L484_009086, L484_023386,
L484_025042, L484_006587, L484_020735, L484_020002, L484_006435, L484_005370, L484_008667, L484_013689, L484_025116, L484_001348, L484_019577, L484_007325, L484_021190, L484_018353, L484_019863, L484_026363, L484_025298, L484_008419, L484_005743, L484_013266, L484_007410, L484_019183, L484_011719, L484_003297, L484_006448,
L484_012079, L484_016090, L484_008161, L484_018076, L484_015051, L484_017578, L484_012124, L484_018255, L484_023915, L484_008500, L484_015350, L484_017408, L484_013215, L484_020521, L484_013893, L484_009113, L484_003096, L484_027877, L484_010861, L484_019483, L484_004909, L484_010855, L484_002383, L484_027841, L484_021919,
L484_025148, L484_023251, L484_007163, L484_004168, L484_010575, L484_017191, L484_005306, L484_002358, L484_004311, L484_017979, L484_002126, L484_009228, L484_019305, L484_023220, L484_026947, L484_003661, L484_001665, L484_012463, L484_019442, L484_018814, L484_027524, L484_015118, L484_016588, L484_025013, L484_022492,
L484_003215, L484_012775, L484_014204, L484_003959, L484_011833, L484_018607, L484_003965, L484_009565, L484_010858, L484_013329, L484_015341, L484_027094, L484_003605, L484_008323, L484_016962, L484_023542, L484_013950, L484_005969, L484_002589, L484_008838, L484_007944, L484_001652, L484_010707, L484_020634, L484_013633,
L484_022168, L484_017663, L484_012261, L484_027688, L484_018668, L484_010930, L484_021606, L484_005486, L484_003476, L484_015089, L484_011424, L484_010922, L484_010569, L484_008986, L484_007195, L484_026493, L484_002869, L484_004599, L484_011385, L484_004564, L484_009607, L484_021310, L484_001386, L484_027697, L484_011550,
L484_017794, L484_017553, L484_025620, L484_014194, L484_015266, L484_022330, L484_009361, L484_011879, L484_012894, L484_011752, L484_011263, L484_026215, L484_006566, L484_002940, L484_001250, L484_009574, L484_006764, L484_008388, L484_013485, L484_010013, L484_016295, L484_004940, L484_015943, L484_001095, L484_023721,
L484_016153, L484_001840, L484_012518, L484_012366, L484_016847, L484_027344, L484_005206, L484_018574, L484_021736, L484_027616, L484_009672, L484_017692, L484_003438, L484_023360, L484_007063, L484_027722, L484_014591, L484_004893, L484_024724, L484_017395, L484_022439, L484_007401, L484_013519, L484_012763, L484_020161,
L484_005111, L484_025009, L484_018815, L484_027837, L484_003850, L484_009655, L484_007782, L484_015576, L484_007368, L484_024071, L484_018209, L484_008945, L484_003569, L484_018721, L484_017599, L484_018573, L484_011259, L484_003157, L484_027975, L484_024659, L484_020130, L484_023452, L484_002186, L484_000993, L484_012873,
L484_026762, L484_013007, L484_000785, L484_003000, L484_023543, L484_013632, L484_026580, L484_015920, L484_011998, L484_012912, L484_014434, L484_022854, L484_008086, L484_018462, L484_026875, L484_006993, L484_022557, L484_018133, L484_027763, L484_009962, L484_003676, L484_003960, L484_003454, G-type, L484_002147,
L484_027939, L484_023845, L484_007124, L484_020715, L484_003258, L484_018942, L484_002752, L484_013185, L484_012111, L484_014224, L484_007993, L484_002976, L484_014996, L484_023715, L484_016164, L484_023449, L484_009328, L484_024907, L484_022699, L484_027875, L484_018207, L484_010319, L484_025987, L484_025401, L484_008469,
L484_015782, L484_017878, L484_017222, L484_010589, L484_013033, L484_019606, L484_026701, L484_016410, L484_000858, L484_021563, L484_021373, L484_022111, L484_017616, L484_023337, L484_025736, L484_001958, L484_009772, L484_027675, L484_011656, L484_016360, L484_027523, L484_003011, L484_024863, L484_023427, L484_017590,
L484_012823, L484_022223, L484_024325, L484_017875, L484_016950, L484_006478, L484_019948, L484_021090, L484_019984, Cyanogenic, L484_027872, L484_023248, L484_010829, L484_014205, L484_010375, L484_027636, L484_008961, L484_013358, L484_008011, L484_022049, L484_009243, L484_015591, L484_025612, L484_004270, L484_011953,
L484_010246, L484_013036, L484_019687, L484_023570, L484_015295, L484_023644, L484_001481, L484_024735, L484_012574, L484_026307, L484_017723, L484_009755, L484_019077, L484_019613, L484_021640, L484_004931, L484_011851, L484_019036, L484_022652, L484_011795, L484_003722, L484_007018, L484_021853, L484_012887, L484_017812,
L484_022084, L484_010342, L484_026725, L484_014489, L484_001993, L484_018131, L484_009539, L484_003992, L484_008135, L484_016712, L484_008910, L484_014422, L484_023552, L484_022333, L484_022352, L484_025208, L484_020163, L484_009670, L484_017072, L484_003280, L484_010593, L484_020537, L484_027955, L484_023026, L484_005664,
L484_002332, L484_015742, L484_021925, L484_017032, L484_026249, L484_002062, L484_019358, L484_027282, L484_017028, L484_009573, L484_007471, L484_026744, L484_004454, L484_017994, L484_009455, L484_008457, L484_018108, L484_024731, L484_011362, L484_002535, L484_010347, L484_003694, L484_022573, L484_010462, L484_017703,
L484_011818, L484_020083, L484_014344, L484_006168, L484_014400, L484_018504, L484_001243, L484_008145, L484_013799, L484_010241, L484_015219, L484_005106, L484_012157, L484_021173, L484_010646, L484_003935, L484_003721, L484_000979, L484_013631, L484_013794, L484_012690, L484_024561, L484_024399, L484_009754, L484_025615,
L484_014623, L484_009352, L484_026576, L484_006704, L484_007797, L484_014057, L484_015973, L484_024227, L484_001662, L484_014200, L484_014364, L484_024223, L484_019980, L484_026190, L484_013835, L484_001604, L484_019790, L484_026979, L484_004148, L484_025225, L484_016711, L484_007378, L484_019751, L484_019642, L484_011299,
L484_004249, L484_014055, L484_026889, L484_027781, L484_027490, L484_006911, L484_006531, L484_011908, L484_002533, L484_021537, L484_009186, L484_014401, L484_015171, L484_024140, L484_027233, L484_020702, L484_007538, L484_008689, L484_015494, L484_015447, L484_006449, L484_025404, L484_013436, L484_014622, L484_012343,
L484_003067, L484_005123, L484_014444, L484_000940, L484_005516, L484_024012, L484_027806, L484_019614, L484_025877, L484_016018, L484_005058, L484_009804, L484_005273, L484_004586, L484_013505, L484_009734, L484_021470, L484_016861, L484_024748, L484_002803, L484_022494, L484_006772, L484_019025, L484_003797, L484_009636,
L484_006537, L484_002532, L484_008107, L484_008528, L484_017995, L484_018387, L484_018627, L484_013497, L484_006090, L484_005480, L484_021565, L484_020561, L484_017455, L484_019265, L484_021742, L484_024305, L484_024576, L484_001412, L484_026733, L484_003652, L484_006046, L484_021175, L484_027243, L484_011758, L484_001314,
L484_013514, L484_025405, L484_014270, L484_010931, L484_004887, L484_010988, L484_020816, L484_026829, L484_010025, L484_009499, L484_026563, L484_006256, L484_005506, L484_007675, L484_020143, L484_002836, L484_007381, L484_015709, L484_007477, L484_005966, L484_009296, L484_007599, L484_001914, L484_009385, L484_001545,
L484_005785, L484_013129, L484_005945, L484_010454, L484_000992, L484_003337, L484_011767, L484_012958, L484_014124, L484_004890, L484_018786, L484_012732, L484_026282, L484_027750, L484_002152, L484_019591, L484_002613, L484_002284, L484_012214, L484_016060, L484_023614, L484_002982, L484_012837, L484_004686, L484_011736,
L484_004519, L484_008168, L484_013843, L484_015313, L484_023490, L484_026640, L484_016719, L484_019414, L484_021308, L484_013258, L484_020902, L484_008676, L484_026550, L484_017728, L484_001851, L484_025715, L484_026212, L484_014374, L484_008434, L484_005774, L484_008484, L484_015119, L484_006651, L484_022288, L484_005910,
L484_022779, L484_008772, L484_000759, L484_008061, L484_012623, L484_013690, L484_021419, L484_012304, L484_024778, L484_002287, L484_028073, L484_014677, L484_006072, L484_025105, L484_011361, L484_005667, L484_013824, L484_012251, L484_014474, L484_017874, L484_026456, L484_020560, L484_008446, L484_020302, L484_025971,
L484_011806, L484_007641, L484_027003, L484_010495, L484_014568, L484_007082, L484_004833, Probable, L484_003921, Homogentisate, L484_015643, L484_024461, L484_005053, L484_018821, L484_019916, L484_004530, L484_003890, L484_007778, L484_021595, L484_018625, L484_027825, L484_019238, L484_004350, L484_010270, L484_027573,
L484_018594, L484_013742, L484_023225, L484_026235, L484_008824, L484_007793, L484_003349, L484_006892, L484_023363, L484_002517, L484_001516, L484_003373, L484_010825, L484_021821, L484_025580, L484_008384, L484_001430, L484_001974, L484_008755, L484_017330, L484_009834, L484_013769, L484_017830, L484_010343, L484_027737,
L484_006658, L484_002142, L484_015128, L484_025277, L484_001432, L484_019976, L484_015685, L484_017824, L484_010322, L484_018852, L484_008495, L484_025495, L484_019291, L484_005941, L484_021766, L484_009099, L484_024290, L484_014113, L484_008304, L484_024438, L484_018063, L484_012452, L484_023324, L484_001561, L484_018001,
L484_014488, L484_025355, L484_025810, L484_006427, L484_022728, L484_001403, L484_012367, L484_009249, L484_022827, L484_025636, L484_022713, L484_022331, L484_006091, L484_023134, L484_016918, L484_000699, L484_026251, L484_017725, L484_024574, L484_027394, L484_026185, L484_027735, L484_017807, L484_013233, L484_020268,
L484_023595, L484_003356, L484_003759, L484_006273, L484_014023, L484_024096, L484_027294, Serine, L484_021119, L484_001918, L484_005386, L484_017650, L484_024010
